EMBL GEMs Sporichthya polymorpha DSM 43042: Oxidative Phosphorylation
Organism: Sporichthya polymorpha DSM 43042
14 reactions and 20 genes.
The model file names no subsystems; reactions are grouped by the subsystem or pathway that their identifiers have in BiGG, VMH, KEGG or MetaCyc, so a group may be only a fragment of its pathway.

1. Formate dehydrogenase (quinone-8: 2 protons), EC 1.2.2.1
   Formate [cytosol] + 3 H+ [cytosol] + Ubiquinone-8 [cytosol] => CO2 [cytosol] + Ubiquinol-8 [cytosol] + 2 H+ [extracellular space]
   Genes: WP_084671009.1

2. NADH dehydrogenase (ubiquinone-8 )
   H+ + NADH + Ubiquinone-8 => NAD+ + Ubiquinol-8  (cytosol)
   Genes: WP_019874624.1

3. NADPH Quinone Reductase (Ubiquinone-8)
   H+ + NADPH + Ubiquinone-8 => NADP+ + Ubiquinol-8  (cytosol)
   Genes: WP_019873498.1 or WP_028984551.1

4. NAD transhydrogenase, EC 1.6.1.3
   NAD+ + NADPH => NADH + NADP+  (cytosol)
   Genes: WP_019873525.1 and WP_019873526.1

5. Nitrate reductase (Ubiquinol-8)
   2 H+ [cytosol] + Nitrate [cytosol] + Ubiquinol-8 [cytosol] => H2O [cytosol] + Nitrite [cytosol] + Ubiquinone-8 [cytosol] + 2 H+ [extracellular space]
   Genes: WP_019875305.1 and WP_019875306.1 and WP_019875307.1 and WP_019875308.1

6. Nitrite Reductase (NADH), EC 1.7.1.4
   5 H+ + 3 NADH + Nitrite => 2 H2O + 3 NAD+ + Ammonium  (cytosol)
   Genes: (WP_019874784.1 and WP_028984680.1) or (WP_019874784.1 and WP_019876890.1 and WP_028984680.1)

7. Nitrate reductase (Menaquinol-8)
   2 H+ [cytosol] + Menaquinol 8 [cytosol] + Nitrate [cytosol] => H2O [cytosol] + Menaquinone 8 [cytosol] + Nitrite [cytosol] + 2 H+ [extracellular space]
   Genes: WP_019875305.1 and WP_019875306.1 and WP_019875307.1 and WP_019875308.1

8. QRr
   H+ + NADPH + Ubiquinone => NADP+ + Ubiquinol  (cytosol)
   Genes: WP_019874506.1

9. NAD(P) transhydrogenase, EC 1.6.1.1
   NADH [cytosol] + NADP+ [cytosol] + 2 H+ [extracellular space] => 2 H+ [cytosol] + NAD+ [cytosol] + NADPH [cytosol]
   Genes: WP_019873525.1 and WP_019873526.1

10. NAD(P) transhydrogenase (periplasm), EC 1.6.1.1
   NADH [cytosol] + NADP+ [cytosol] + 2 H+ [periplasm] => 2 H+ [cytosol] + NAD+ [cytosol] + NADPH [cytosol]
   Genes: WP_019873525.1 and WP_019873526.1

11. Trimethylamine N-oxide reductase (demethylmenaquinol 8)
   2-Demethylmenaquinol 8 [cytosol] + H+ [extracellular space] + Trimethylamine N-oxide [extracellular space] => 2-Demethylmenaquinone 8 [cytosol] + H2O [extracellular space] + Trimethylamine [extracellular space]

12. Thioredoxin reductase (NADPH), EC 1.8.1.9
   H+ + NADPH + Oxidized thioredoxin => NADP+ + Reduced thioredoxin  (cytosol)
   Genes: WP_019873970.1 or WP_019875447.1 or WP_028984627.1

13. CYO1a
   2 H+ [cytosol] + 2 Ferricytochrome c [cytosol] + Ubiquinol [cytosol] => 2 H+ [extracellular space] + 2 Ferrocytochrome c C42H53FeN8O6S2 [cytosol] + Ubiquinone [cytosol]
   Genes: WP_019877716.1 and WP_019877717.1 and WP_028985071.1

14. CYO1b
   0.5 O2 + 2 Ferrocytochrome c C42H53FeN8O6S2 => H2O + 2 Ferricytochrome c  (cytosol)

Genes: WP_019877716.1, WP_019877717.1, WP_028985071.1, WP_084671009.1, WP_019874624.1, WP_019873498.1, WP_028984551.1, WP_019873525.1, WP_019873526.1, WP_019875305.1, WP_019875306.1, WP_019875307.1, WP_019875308.1, WP_019874784.1, WP_028984680.1, WP_019876890.1, WP_019874506.1, WP_019873970.1, WP_019875447.1, WP_028984627.1